Organism: Eragrostis curvula
Source: MapMan bin assignment (PLAZA 5.0)

Genes assigned to this bin (2):
- EJB05_40262
- EJB05_27862

MapMan bin: Protein homeostasis > ubiquitin-proteasome system > ubiquitin-fold protein conjugation > SUMO conjugation (sumoylation) > SUMO activating E1 heterodimer > small component SAE1
Identifier: 19.2.2.2.2.1
Parent bin: Protein homeostasis > ubiquitin-proteasome system > ubiquitin-fold protein conjugation > SUMO conjugation (sumoylation) > SUMO activating E1 heterodimer
